Chorismate biosynthesis in Mycobacterium kumamotonense

Class: Metabolic intermediate biosynthesis. Proteins placed by automatic annotation (unreviewed entries).

Sub-pathway: chorismate from D-erythrose 4-phosphate and phosphoenolpyruvate
Step 1 of 7: 3-deoxy-7-phosphoheptulonate synthase (EC 2.5.1.54). Genes: ACT18_12930 (A0A1B8SF94)
  D-erythrose 4-phosphate + phosphoenolpyruvate + H2O = 7-phospho-2-dehydro-3-deoxy-D-arabino-heptonate + phosphate [RHEA:14717]
Step 2 of 7: 3-dehydroquinate synthase (EC 4.2.3.4). Genes: aroB (ACT18_21525, A0A1B8SAI6)
  7-phospho-2-dehydro-3-deoxy-D-arabino-heptonate = 3-dehydroquinate + phosphate [RHEA:21968]
Step 3 of 7: 3-dehydroquinate dehydratase (EC 4.2.1.10). Genes: aroQ (ACT18_21530, A0A1B8SAG6)
  3-dehydroquinate = 3-dehydroshikimate + H2O [RHEA:21096]
Step 5 of 7: shikimate kinase (EC 2.7.1.71). Genes: aroK (ACT18_21520, A0A1B8SAM5)
  shikimate + ATP = 3-phosphoshikimate + ADP + H(+) [RHEA:13121]
Step 6 of 7: 3-phosphoshikimate 1-carboxyvinyltransferase (EC 2.5.1.19). Genes: aroA (ACT18_06135, A0A1B8SJ45)
  3-phosphoshikimate + phosphoenolpyruvate = 5-O-(1-carboxyvinyl)-3-phosphoshikimate + phosphate [RHEA:21256]
Step 7 of 7: chorismate synthase (EC 4.2.3.5). Genes: aroC (ACT18_21515, A0A1B8SAE6)
  5-O-(1-carboxyvinyl)-3-phosphoshikimate = chorismate + phosphate [RHEA:21020]
